Organism: Tuber melanosporum Mel28. Proteins placed by automatic annotation (unreviewed entries).

Member: D-arabinono-1,4-lactone oxidase (EC 1.1.3.37). Genes: GSTUM_00000898001 (D5GD11)
  D-arabinono-1,4-lactone + O2 = dehydro-D-arabinono-1,4-lactone + H2O2 + H(+) [RHEA:23756]

Pathway: L-ascorbate biosynthesis (cofactor biosynthesis) in Tuber melanosporum Mel28.
